MapMan bin: Protein modification > phosphorylation > protein serine/threonine phosphatase superfamily > PPP Fe-Zn-dependent phosphatase families > PP4-class phosphatase complex > regulatory component PP4R3
Species: Coffea canephora
Database: MapMan bin assignment (PLAZA 5.0)
Identifier: 18.4.25.1.3.3
Parent bin: Protein modification > phosphorylation > protein serine/threonine phosphatase superfamily > PPP Fe-Zn-dependent phosphatase families > PP4-class phosphatase complex

Genes assigned to this bin (1):
- Cc03_g01010
